Pathway: Sphingolipid metabolism - Nonlabens dokdonensis
KEGG pathway ndo00600
Organism: Nonlabens dokdonensis (Prokaryotes > Bacteria > Bacteroidota > Nonlabens)
Projected from a reference pathway through KEGG orthologs, so not all of it need apply to this organism.
Class: Metabolism > Lipid metabolism

Reactions:
- Glucosylceramide => N-Acylsphingosine. Glucosylceramide + H2O <=> D-Glucose + N-Acylsphingosine (R01498, EC 3.2.1.45). Catalysed by glucosylceramidase: DDD_2363.
- Lactosylceramide => Glucosylceramide. Lactosylceramide + H2O <=> Glucosylceramide + D-Galactose (R03355, EC 3.2.1.23). Catalysed by beta-galactosidase: DDD_0332.
- Gangliotriaosylceramide-II3 sulfate => Lactosylceramide sulfate. Gangliotriaosylceramide-II3 sulfate + H2O <=> Lactosylceramide sulfate + N-Acetyl-D-galactosamine (R12963, EC 3.2.1.52). Catalysed by hexosaminidase: DDD_3609.
- Globoside => alpha-D-Galactosyl-(1->4)-beta-D-galactosyl-(1->4)-beta-D-glucosyl-(1<->1)-ceramide. alpha-D-Galactosyl-(1->4)-beta-D-galactosyl-(1->4)-beta-D-glucosyl-(1<->1)-ceramide + N-Acetyl-D-galactosamine <=> Globoside + H2O (R04184, EC 3.2.1.52). Catalysed by hexosaminidase: DDD_3609.
- N-Acetyl-D-galactosaminyl-(N-acetylneuraminyl)-D-galactosyl-D-glucosylceramide => GM3. N-Acetyl-D-galactosaminyl-(N-acetylneuraminyl)-D-galactosyl-D-glucosylceramide + H2O <=> GM3 + N-Acetyl-D-galactosamine (R04586, EC 3.2.1.52). Catalysed by hexosaminidase: DDD_3609.
- GA2 => Lactosylceramide. GA2 + H2O <=> Lactosylceramide + N-Acetyl-D-galactosamine (R03492, EC 3.2.1.52). Catalysed by hexosaminidase: DDD_3609.
- D-Glucosylsphingosine => Sphingosine. D-Glucosylsphingosine + H2O <=> D-Glucose + Sphingosine (R13178, EC 3.2.1.45). Catalysed by glucosylceramidase: DDD_2363.
